Folate transport and metabolism - Metapseudomonas furukawaii
KEGG pathway pfuw04981
Organism: Metapseudomonas furukawaii (Prokaryotes > Bacteria > other Gammaproteobacteria > Metapseudomonas)
Projected from a reference pathway through KEGG orthologs, so not all of it need apply to this organism.
Class: Organismal Systems > Digestive system

[Genes]
KF707C_2120: dihydrofolate reductase [K00287; EC 1.5.1.3]
KF707C_20510: 5-methyltetrahydrofolate-homocysteine methyltransferase [K00548; EC 2.1.1.13]
KF707C_2060: thymidylate synthase [K00560; EC 2.1.1.45]
KF707C_4050: serine hydroxymethyltransferase [K00600; EC 2.1.2.1]
KF707C_8260: serine hydroxymethyltransferase [K00600; EC 2.1.2.1]
KF707C_54640: 5-formyltetrahydrofolate cyclo-ligase [K01934; EC 6.3.3.2]
